A KEGG organism pathway
Organism: Leucobacter allii (Prokaryotes > Bacteria > Actinomycetota > Leucobacter)
Derived from the reference map by orthology, which does not show that the pathway is active here.

Reactions
  UDP-N-acetyl-alpha-D-glucosamine <=> UDP-N-acetyl-D-mannosamine (R00420, EC 5.1.3.14). Catalysed by UDP-N-acetylglucosamine 2-epimerase (non-hydrolysing): wecB (MUN78_09360).
  D-Mannose 1-phosphate <=> GDP-mannose. GTP + D-Mannose 1-phosphate <=> Diphosphate + GDP-mannose (R00885, EC 2.7.7.13). Catalysed by mannose-1-phosphate guanylyltransferase: MUN78_01650.
  D-Glucose 1-phosphate <=> UDP-glucose. UTP + D-Glucose 1-phosphate <=> Diphosphate + UDP-glucose (R00289, EC 2.7.7.9). Catalysed by UTP--glucose-1-phosphate uridylyltransferase: galU (MUN78_11980).
  N-Acetyl-alpha-D-glucosamine 1-phosphate => UDP-N-acetyl-alpha-D-glucosamine. UTP + N-Acetyl-alpha-D-glucosamine 1-phosphate <=> Diphosphate + UDP-N-acetyl-alpha-D-glucosamine (R00416, EC 2.7.7.23). Catalysed by bifunctional UDP-N-acetylglucosamine pyrophosphorylase / glucosamine-1-phosphate N-acetyltransferase: glmU (MUN78_09880).

Name of this pathway: O-Antigen nucleotide sugar biosynthesis - Leucobacter allii
KEGG pathway lall00541
Class: Metabolism > Glycan biosynthesis and metabolism
